One subsystem of KBase model GCF_000477435.1, a genome-scale metabolic model of Candidatus Symbiobacter mobilis CR: 38 reactions and 28 genes.
The model file names no subsystems; reactions are grouped by the subsystem or pathway that their identifiers have in BiGG, VMH, KEGG or MetaCyc, so a group may be only a fragment of its pathway.

1. ATP:AMP phosphotransferase, EC 2.7.4.3
   ATP + AMP + H+ <-> 2 ADP  (cytosol)
   Genes: CENROD_RS09940
   KEGG R00127

2. 1-(5-Phospho-D-ribosyl)-5-amino-4-imidazolecarboxylate carboxy-lyase, EC 4.1.1.21
   H+ + 5'-Phosphoribosyl-4-carboxy-5-aminoimidazole -> CO2 + AIR  (cytosol)
   Genes: (CENROD_RS06585 and CENROD_RS06590) or CENROD_RS06585 or CENROD_RS06590
   KEGG R04209

3. 2-(Formamido)-N1-(5-phosphoribosyl)acetamidine cyclo-ligase (ADP-forming), EC 6.3.3.1
   ATP + 5'-Phosphoribosylformylglycinamidine <-> ADP + Phosphate + H+ + AIR  (cytosol)
   Genes: CENROD_RS04610
   KEGG R04208

4. 2'-Deoxyguanosine 5'-monophosphate phosphohydrolase, EC 3.1.3.5
   H2O + dGMP -> Phosphate + Deoxyguanosine  (cytosol)
   Genes: CENROD_RS07825
   KEGG R01968

5. rxn04457
   5-Hydroxy-2-oxo-4-ureido-2,5-dihydro-1H-imidazole-5-carboxylate -> CO2 + (R)-Allantoin  (cytosol)
   KEGG R06605

6. 5-phosphoribosylamine:diphosphate phospho-alpha-D-ribosyltransferase (glutamate-amidating), EC 2.4.2.14
   H2O + L-Glutamine + PRPP -> PPi + L-Glutamate + H+ + 5-Phosphoribosylamine  (cytosol)
   Genes: CENROD_RS11505
   KEGG R01072

7. 5-Phospho-D-ribosylamine:glycine ligase (ADP-forming), EC 6.3.4.13
   ATP + Glycine + 5-Phosphoribosylamine -> ADP + Phosphate + H+ + GAR  (cytosol)
   Genes: CENROD_RS03230
   KEGG R04144

8. 10-Formyltetrahydrofolate:5'-phosphoribosylglycinamide formyltransferase, EC 2.1.2.2
   10-Formyltetrahydrofolate + GAR <-> H+ + Tetrahydrofolate + N-Formyl-GAR  (cytosol)
   Genes: CENROD_RS00205
   KEGG R04325

9. 10-Formyltetrahydrofolate:5'-phosphoribosyl-5-amino-4-imidazolecarboxamide formyltransferase, EC 2.1.2.3
   10-Formyltetrahydrofolate + AICAR <-> Tetrahydrofolate + FAICAR  (cytosol)
   Genes: CENROD_RS04155
   KEGG R04560

10. IMP 1,2-hydrolase (decyclizing), EC 2.1.2.3, 3.5.4.10
   H2O + IMP <-> FAICAR  (cytosol)
   Genes: CENROD_RS04155
   KEGG R01127

11. 5'-Phosphoribosylformylglycinamide:L-glutamine amido-ligase (ADP-forming), EC 6.3.5.3
   H2O + ATP + L-Glutamine + N-Formyl-GAR -> ADP + Phosphate + L-Glutamate + H+ + 5'-Phosphoribosylformylglycinamidine  (cytosol)
   Genes: CENROD_RS10440
   KEGG R04463

12. ATP:GDP phosphotransferase, EC 2.7.4.6
   ATP + GDP <-> ADP + GTP  (cytosol)
   Genes: CENROD_RS08340
   KEGG R00330

13. Adenosine 5'-monophosphate phosphohydrolase, EC 3.1.3.5
   H2O + AMP <-> Phosphate + Adenosine  (cytosol)
   Genes: CENROD_RS07825
   KEGG R00183

14. Adenosine aminohydrolase, EC 3.5.4.4
   H2O + H+ + Adenosine -> NH3 + Inosine  (cytosol)
   Genes: CENROD_RS03735
   KEGG R01560

15. P1,P4-bis(5'-adenosyl)-tetraphosphate nucleotidebisphosphohydrolase, EC 3.6.1.41
   H2O + AppppA -> 2 ADP  (cytosol)
   Genes: CENROD_RS05330
   KEGG R00125

16. ATP:(d)GMP phosphotransferase, EC 2.7.4.12, 2.7.4.8
   ATP + H+ + dGMP <-> ADP + dGDP  (cytosol)
   Genes: CENROD_RS03405
   KEGG R02090

17. ATP:dGDP phosphotransferase, EC 2.7.4.6
   ATP + dGDP <-> ADP + dGTP  (cytosol)
   Genes: CENROD_RS08340
   KEGG R01857

18. 1-(5-Phosphoribosyl)-5-amino-4-carboxyimidazole:L-aspartate ligase (ADP-forming), EC 6.3.2.6
   ATP + L-Aspartate + 5'-Phosphoribosyl-4-carboxy-5-aminoimidazole -> ADP + Phosphate + H+ + SAICAR  (cytosol)
   Genes: CENROD_RS10675
   KEGG R04591

19. 1-(5'-Phosphoribosyl)-5-amino-4-(N-succinocarboxamide)-imidazole AMP-lyase, EC 4.3.2.2
   SAICAR <-> H+ + Fumarate + AICAR  (cytosol)
   Genes: CENROD_RS01325
   KEGG R04559

20. N6-(1,2-dicarboxyethyl)AMP AMP-lyase (fumarate-forming), EC 4.3.2.2
   Adenylosuccinate <-> AMP + Fumarate  (cytosol)
   Genes: CENROD_RS01325
   KEGG R01083

21. ATP:IDP phosphotransferase, EC 2.7.4.6
   ATP + IDP <-> ADP + ITP  (cytosol)
   Genes: CENROD_RS08340
   KEGG R00722

22. ADPribose ribophosphohydrolase, EC 3.6.1.-, 3.6.1.13, 3.6.1.21
   H2O + ADPribose -> AMP + 2 H+ + ribose-5-phosphate  (cytosol)
   Genes: CENROD_RS07615
   KEGG R01054_C00117xC03736

23. ATP:GTP 3'-diphosphotransferase, EC 2.7.6.5
   ATP + GTP <-> AMP + 2 H+ + Guanosine 5'-triphosphate,3'-diphosphate  (cytosol)
   Genes: CENROD_RS10800
   KEGG R00429

24. ATP diphosphate-lyase (cyclizing; 3',5'-cyclic-AMP-forming), EC 4.6.1.1
   ATP -> PPi + H+ + cAMP  (cytosol)
   Genes: (CENROD_RS12480 and CENROD_RS10760 and CENROD_RS02980 and CENROD_RS08215 and CENROD_RS08935 and CENROD_RS11595) or (CENROD_RS12480 and CENROD_RS10760 and CENROD_RS02980 and CENROD_RS08215 and CENROD_RS08935 and CENROD_RS11595)
   KEGG R00089

25. ATP:dAMP phosphotransferase, EC 2.7.4.11, 2.7.4.3
   ATP + H+ + dAMP <-> ADP + dADP  (cytosol)
   Genes: CENROD_RS09940
   KEGG R01547

26. ATP:dADP phosphotransferase, EC 2.7.4.6
   ATP + dADP <-> ADP + dATP  (cytosol)
   Genes: CENROD_RS08340
   KEGG R01137

27. 2'-Deoxyadenosine 5'-monophosphate phosphohydrolase, EC 3.1.3.5
   H2O + dAMP -> Phosphate + Deoxyadenosine  (cytosol)
   Genes: CENROD_RS07825
   KEGG R02088

28. Deoxyadenosine aminohydrolase, EC 3.5.4.4
   H2O + H+ + Deoxyadenosine -> NH3 + Deoxyinosine  (cytosol)
   Genes: CENROD_RS03735
   KEGG R02556

29. 2'-Deoxyguanosine 5'-triphosphate:oxydized-thioredoxin 2'-oxidoreductase, EC 1.17.4.2
   GTP + trdrd -> H2O + dGTP + trdox  (cytosol)
   KEGG R02020

30. 2'-Deoxyadenosine 5'-triphosphate:oxydized-thioredoxin 2'-oxidoreductase, EC 1.17.4.2
   ATP + trdrd -> H2O + dATP + trdox  (cytosol)
   KEGG R02014

31. inosine-5'-phosphate:NADP+ oxidoreductase (aminating), EC 1.6.6.8, 1.7.1.7
   NADPH + 2 H+ + GMP -> NADP + NH3 + IMP  (cytosol)
   Genes: CENROD_RS10460
   KEGG R01134

32. IMP:L-aspartate ligase (GDP-forming), EC 6.3.4.4
   GTP + L-Aspartate + IMP -> Phosphate + GDP + 2 H+ + Adenylosuccinate  (cytosol)
   Genes: CENROD_RS08990
   KEGG R01135

33. Inosine 5'-monophosphate phosphohydrolase, EC 3.1.3.5, 3.1.3.99
   H2O + IMP -> Phosphate + Inosine  (cytosol)
   Genes: CENROD_RS07825
   KEGG R01126

34. IMP:NAD+ oxidoreductase, EC 1.1.1.205
   H2O + NAD + IMP <-> NADH + H+ + XMP  (cytosol)
   Genes: CENROD_RS11620
   KEGG R01130

35. Xanthosine-5'-phosphate:L-glutamine amido-ligase (AMP-forming), EC 6.3.5.2
   H2O + ATP + L-Glutamine + XMP -> PPi + AMP + L-Glutamate + 3 H+ + GMP  (cytosol)
   Genes: CENROD_RS11635
   KEGG R01231

36. Guanosine 5'-monophosphate phosphohydrolase, EC 3.1.3.5
   H2O + GMP -> Phosphate + Guanosine  (cytosol)
   Genes: CENROD_RS07825
   KEGG R01227

37. ATP:GMP phosphotransferase, EC 2.7.4.8
   ATP + H+ + GMP <-> ADP + GDP  (cytosol)
   Genes: CENROD_RS03405
   KEGG R00332

38. Xanthosine 5'-phosphate phosphohydrolase, EC 3.1.3.5
   H2O + XMP -> Phosphate + Xanthosine  (cytosol)
   Genes: CENROD_RS07825
   KEGG R02719

Genes: CENROD_RS01325, CENROD_RS10460, CENROD_RS09940, CENROD_RS07825, CENROD_RS06585, CENROD_RS06590, CENROD_RS11635, CENROD_RS11505, CENROD_RS08340, CENROD_RS08990, CENROD_RS05330, CENROD_RS03405, CENROD_RS10675, CENROD_RS04155, CENROD_RS07615, CENROD_RS03230, CENROD_RS10800, CENROD_RS12480, CENROD_RS10760, CENROD_RS02980, CENROD_RS08215, CENROD_RS08935, CENROD_RS11595, CENROD_RS04610, CENROD_RS11620, CENROD_RS10440, CENROD_RS00205, CENROD_RS03735

Subsystem: Purine metabolism